Coenzyme F420 biosynthesis in Streptomyces apricus

Class: Cofactor biosynthesis. Proteins placed by automatic annotation (unreviewed entries).

Member: 2-phospho-L-lactate transferase (EC 2.7.8.28). Genes: fbiA (FGF04_28690, A0A5B0AKN8)
  enolpyruvoyl-2-diphospho-5'-guanosine + 7,8-didemethyl-8-hydroxy-5-deazariboflavin = dehydro coenzyme F420-0 + GMP + H(+) [RHEA:27510]
Member: phosphoenolpyruvate guanylyltransferase (EC 2.7.7.105). Genes: cofC (FGF04_35060, A0A5A9ZZC0)
  phosphoenolpyruvate + GTP + H(+) = enolpyruvoyl-2-diphospho-5'-guanosine + diphosphate [RHEA:30519]
Member: coenzyme F420-1:gamma-L-glutamate ligase (EC 6.3.2.34); coenzyme F420-0:L-glutamate ligase (EC 6.3.2.31); dehydro coenzyme F420 reductase (EC 1.3.8.17). Genes: fbiB (FGF04_28695, A0A5B0AL32)
  oxidized coenzyme F420-1 + GTP + L-glutamate = oxidized coenzyme F420-2 + GDP + phosphate + H(+) [RHEA:30523]
  oxidized coenzyme F420-0 + GTP + L-glutamate = oxidized coenzyme F420-1 + GDP + phosphate + H(+) [RHEA:30555]
  oxidized coenzyme F420-0 + FMN + H(+) = dehydro coenzyme F420-0 + FMNH2 [RHEA:60360]
